A KEGG organism pathway
Organism: Frankia alni (Prokaryotes > Bacteria > Actinomycetota > Frankia)
Genes are placed on KEGG's reference pathway by orthology. The organism may not use every step.

Reactions:
- Chorismate => 2-Amino-2-deoxyisochorismate. 2-Amino-2-deoxyisochorismate + L-Glutamate <=> Chorismate + L-Glutamine (R08956, EC 2.6.1.86). Catalysed by 2-amino-4-deoxychorismate synthase: FRAAL3440.
- Chorismate => Anthranilate. Chorismate + L-Glutamine <=> Anthranilate + Pyruvate + L-Glutamate (R00986, EC 4.1.3.27). Catalysed by anthranilate synthase component I: trpE (FRAAL4650), trpE (FRAAL4972).

Name of this pathway: Phenazine biosynthesis - Frankia alni
KEGG pathway fal00405
Class: Metabolism > Biosynthesis of other secondary metabolites
